Organism: Brassica oleracea
Source: MapMan bin assignment (PLAZA 5.0)

Genes assigned to this bin (2):
- BolC5t29573H
- BolC8t48966H

MapMan bin: Lipid metabolism > phytosterol biosynthesis > phytosterol C4-demethylation complex > scaffold protein component ERG28
Identifier: 5.5.2.5
Parent bin: Lipid metabolism > phytosterol biosynthesis > phytosterol C4-demethylation complex
